Organism: Homo sapiens
Evidence: text mining, prediction, high-throughput screens or automatic expansion of pathway diagrams; not curated as such by hand

Text-mined or predicted regulation:
AR (Androgen receptor) regulates transcription of [this gene product] [HTRIdb, ReMap, DoRothEA confidence D; PMID 20610535]
Transcription factors without a cited paper, each regulates transcription of [this gene product]: ADNP, ARID3A, ARNT, ATF1, ATF3, BATF, BRF2, CDX2, CEBPG, ESR1, ESRRA, ETV1, ETV4, FOSL1, FOSL2, FOXA2, GATA1, GATA6, GTF2B, HIF1A, HOXB13, IRF4, JUN, JUNB, JUND, MAFB, MAFG, MAFK, MEIS2, MYOD1, NANOG, NME2, NR1H2, NR2F6, NR5A2, OTX2, PBX2, PBX3, PDX1, PGR, POU4F2, POU5F1, RUNX2, SIX2, SOX13, SOX2, SOX6, SPI1, SPIB, TAL1, TEAD4, TERF1, TERF2, XBP1, ZEB2, ZNF175, ZNF24, ZNF589, ZNF644 [ReMap, DoRothEA confidence D]; CEBPA, CTCF, E2F1, EGR1, MITF, PRDM14 [PAZAR, DoRothEA confidence D]; ERG [ARACNe-GTEx, ReMap, DoRothEA confidence C]; FOS, FOXP1, GATA2, GATA3, HNF4A, TFAP2C [PAZAR, ReMap, DoRothEA confidence B]; FOXA1 [ENCODE-proximal, PAZAR, ReMap, DoRothEA confidence B]; MAFF [ARACNe-GTEx, HOCOMOCO, ReMap, DoRothEA confidence B]; MEF2B [HOCOMOCO, JASPAR, ReMap, DoRothEA confidence C]; MEIS1, ONECUT1 [HOCOMOCO, ReMap, DoRothEA confidence C]; NFIC, SOX11 [JASPAR, ReMap, DoRothEA confidence C]

Target: RAPGEF5
Identifier: Q92565
Protein name: Rap guanine nucleotide exchange factor 5